Organism: Solanum tuberosum
Source: MapMan bin assignment (Mercator4 v7, UniTato)

Genes assigned to this bin (4):
Soltu.DM.01G046520, Soltu.DM.10G018590, Soltu.DM.02G021780, Soltu.DM.09G011130

MapMan bin: Vesicle trafficking > anterograde trafficking > lytic vacuole trafficking machinery > protein sorting receptor *(VSR)
Identifier: 22.1.5.1
Parent bin: Vesicle trafficking > anterograde trafficking > lytic vacuole trafficking machinery
